Mismatch repair - Chenggangzhangella methanolivorans
KEGG pathway cmet03430
Organism: Chenggangzhangella methanolivorans (Prokaryotes > Bacteria > Alphaproteobacteria > Chenggangzhangella)
Genes are placed on KEGG's reference pathway by orthology. The organism may not use every step.
Only part of this genome's gene assignments is listed here.
Class: Genetic Information Processing > Replication and repair

Genes
- ligA (K6K41_04170): NAD-dependent DNA ligase LigA [K01972; EC 6.5.1.2]
- dnaE (K6K41_24845): DNA polymerase III subunit alpha [K02337; EC 2.7.7.7]
- dnaN (K6K41_13475): DNA polymerase III subunit beta [K02338; EC 2.7.7.7]
- K6K41_24040: DNA polymerase III subunit chi [K02339; EC 2.7.7.7]
- holA (K6K41_13840): DNA polymerase III subunit delta [K02340; EC 2.7.7.7]
- K6K41_26685: DNA polymerase III subunit delta' [K02341; EC 2.7.7.7]
- K6K41_22730: 3'-5' exonuclease [K02342; EC 2.7.7.7]
- xseA (K6K41_09135): exodeoxyribonuclease VII large subunit [K03601; EC 3.1.11.6]
- K6K41_04560: exodeoxyribonuclease VII small subunit [K03602; EC 3.1.11.6]
- K6K41_18665: ATP-dependent helicase [K03657; EC 5.6.2.4]
- K6K41_24450: DNA adenine methylase [K06223; EC 2.1.1.72]
